Pathway: Valine, leucine and isoleucine degradation - Streptomyces fradiae
KEGG pathway sfb00280
Organism: Streptomyces fradiae (Prokaryotes > Bacteria > Actinomycetota > Streptomyces)
Genes are placed on KEGG's reference pathway by orthology. The organism may not use every step.
Only part of this genome's gene assignments is listed here.
Class: Metabolism > Amino acid metabolism

Leucine degradation, leucine => acetoacetate + acetyl-CoA (module M00036, partly present)
Step 1: L-Leucine <=> 4-Methyl-2-oxopentanoate. L-Leucine + 2-Oxoglutarate <=> 4-Methyl-2-oxopentanoate + L-Glutamate (R01090, EC 2.6.1.42). Catalysed by branched-chain amino acid aminotransferase: CP974_04125, CP974_22065.
Step 2: 4-Methyl-2-oxopentanoate + Enzyme N6-(lipoyl)lysine => [Dihydrolipoyllysine-residue (2-methylpropanoyl)transferase] S-(3-methylbutanoyl)dihydrolipoyllysine. 4-Methyl-2-oxopentanoate + Thiamin diphosphate <=> 3-Methyl-1-hydroxybutyl-ThPP + CO2 (R07601, EC 1.2.4.4). Catalysed by 2-oxoisovalerate dehydrogenase E1 component subunit alpha: pdhA (CP974_14565), pdhA (CP974_14640); 2-oxoisovalerate dehydrogenase E1 component subunit beta: CP974_14560, CP974_14635. Then: 3-Methyl-1-hydroxybutyl-ThPP + Enzyme N6-(lipoyl)lysine <=> [Dihydrolipoyllysine-residue (2-methylpropanoyl)transferase] S-(3-methylbutanoyl)dihydrolipoyllysine + Thiamin diphosphate (R07602, EC 1.2.4.4). Catalysed by 2-oxoisovalerate dehydrogenase E1 component subunit alpha: pdhA; 2-oxoisovalerate dehydrogenase E1 component subunit beta: CP974_14560, CP974_14635.
Step 3: [Dihydrolipoyllysine-residue (2-methylpropanoyl)transferase] S-(3-methylbutanoyl)dihydrolipoyllysine => 3-Methylbutanoyl-CoA + Enzyme N6-(dihydrolipoyl)lysine. 3-Methylbutanoyl-CoA + Enzyme N6-(dihydrolipoyl)lysine <=> CoA + [Dihydrolipoyllysine-residue (2-methylpropanoyl)transferase] S-(3-methylbutanoyl)dihydrolipoyllysine (R04097, EC 2.3.1.168). Catalysed by 2-oxoisovalerate dehydrogenase E2 component (dihydrolipoyl transacylase): CP974_14555, CP974_14630.
Step 4: Enzyme N6-(dihydrolipoyl)lysine => Enzyme N6-(lipoyl)lysine. Enzyme N6-(dihydrolipoyl)lysine + NAD+ <=> Enzyme N6-(lipoyl)lysine + NADH + H+ (R07618, EC 1.8.1.4). Catalysed by dihydrolipoyl dehydrogenase: lpdA (CP974_07465), lpdA (CP974_15195).
Step 5: From the product of step 3: 3-Methylbutanoyl-CoA => 3-Methylcrotonyl-CoA. 3-Methylbutanoyl-CoA + FAD <=> 3-Methylcrotonyl-CoA + FADH2 (R04095, EC 1.3.8.7). Catalysed by acyl-CoA dehydrogenase: CP974_04840, CP974_27985.
Step 6: 3-Methylcrotonyl-CoA => 3-Methylglutaconyl-CoA. ATP + 3-Methylcrotonyl-CoA + HCO3- <=> ADP + Orthophosphate + 3-Methylglutaconyl-CoA (R04138, EC 6.4.1.4). Catalysed by 3-methylcrotonyl-CoA carboxylase alpha subunit: CP974_10250; 3-methylcrotonyl-CoA carboxylase beta subunit: CP974_10245.
Step 7: 3-Methylglutaconyl-CoA <=> (S)-3-Hydroxy-3-methylglutaryl-CoA. Reaction R02085.
Step 8: (S)-3-Hydroxy-3-methylglutaryl-CoA => Acetoacetate. (S)-3-Hydroxy-3-methylglutaryl-CoA <=> Acetyl-CoA + Acetoacetate (R01360, EC 4.1.3.4). Catalysed by hydroxymethylglutaryl-CoA lyase: CP974_10255.

Further reactions
* Propanoyl-CoA => (S)-Methylmalonyl-CoA. ATP + Propanoyl-CoA + HCO3- <=> ADP + Orthophosphate + (S)-Methylmalonyl-CoA (R01859, EC 6.4.1.3). Catalysed by acetyl-CoA/propionyl-CoA/long-chain acyl-CoA carboxylase, biotin carboxylase, biotin carboxyl carrier protein: CP974_19565; propionyl-CoA/long-chain acyl-CoA carboxylase carboxyl transferase subunit: CP974_19585.
* (S)-Methylmalonyl-CoA <=> (R)-Methylmalonyl-CoA. (R)-Methylmalonyl-CoA <=> (S)-Methylmalonyl-CoA (R02765, EC 5.1.99.1). Catalysed by methylmalonyl-CoA/ethylmalonyl-CoA epimerase: mce (CP974_21550).
* (R)-Methylmalonyl-CoA <=> Succinyl-CoA (R00833, EC 5.4.99.2). Catalysed by methylmalonyl-CoA mutase, N-terminal domain: CP974_19250.
* 3-Methyl-2-oxobutanoic acid + Thiamin diphosphate => 2-Methyl-1-hydroxypropyl-ThPP. 3-Methyl-2-oxobutanoic acid + Thiamin diphosphate <=> 2-Methyl-1-hydroxypropyl-ThPP + CO2 (R07599, EC 1.2.4.4). Catalysed by 2-oxoisovalerate dehydrogenase E1 component subunit alpha: pdhA; 2-oxoisovalerate dehydrogenase E1 component subunit beta: CP974_14560, CP974_14635.
* 2-Methyl-1-hydroxypropyl-ThPP + Enzyme N6-(lipoyl)lysine <=> [Dihydrolipoyllysine-residue (2-methylpropanoyl)transferase] S-(2-methylpropanoyl)dihydrolipoyllysine + Thiamin diphosphate (R07600, EC 1.2.4.4). Catalysed by 2-oxoisovalerate dehydrogenase E1 component subunit alpha: pdhA; 2-oxoisovalerate dehydrogenase E1 component subunit beta: CP974_14560, CP974_14635.
* (S)-3-Methyl-2-oxopentanoic acid + Thiamin diphosphate => 2-Methyl-1-hydroxybutyl-ThPP. (S)-3-Methyl-2-oxopentanoic acid + Thiamin diphosphate <=> 2-Methyl-1-hydroxybutyl-ThPP + CO2 (R07603, EC 1.2.4.4). Catalysed by 2-oxoisovalerate dehydrogenase E1 component subunit alpha: pdhA; 2-oxoisovalerate dehydrogenase E1 component subunit beta: CP974_14560, CP974_14635.
* Enzyme N6-(lipoyl)lysine + 2-Methyl-1-hydroxybutyl-ThPP => [Dihydrolipoyllysine-residue (2-methylpropanoyl)transferase] S-(2-methylbutanoyl)dihydrolipoyllysine + Thiamin diphosphate. 2-Methyl-1-hydroxybutyl-ThPP + Enzyme N6-(lipoyl)lysine <=> [Dihydrolipoyllysine-residue (2-methylpropanoyl)transferase] S-(2-methylbutanoyl)dihydrolipoyllysine + Thiamin diphosphate (R07604, EC 1.2.4.4). Catalysed by 2-oxoisovalerate dehydrogenase E1 component subunit alpha: pdhA; 2-oxoisovalerate dehydrogenase E1 component subunit beta: CP974_14560, CP974_14635.
* [Dihydrolipoyllysine-residue (2-methylpropanoyl)transferase] S-(2-methylbutanoyl)dihydrolipoyllysine => (S)-2-Methylbutanoyl-CoA + Enzyme N6-(dihydrolipoyl)lysine. (S)-2-Methylbutanoyl-CoA + Enzyme N6-(dihydrolipoyl)lysine <=> CoA + [Dihydrolipoyllysine-residue (2-methylpropanoyl)transferase] S-(2-methylbutanoyl)dihydrolipoyllysine (R03174, EC 2.3.1.168). Catalysed by 2-oxoisovalerate dehydrogenase E2 component (dihydrolipoyl transacylase): CP974_14555, CP974_14630.
* (S)-2-Methylbutanoyl-CoA => 2-Methylbut-2-enoyl-CoA. (S)-2-Methylbutanoyl-CoA + Acceptor <=> 2-Methylbut-2-enoyl-CoA + Reduced acceptor (R03172, EC 1.3.8.5, 1.3.8.7). Catalysed by acyl-CoA dehydrogenase: CP974_04840, CP974_27985; short-chain 2-methylacyl-CoA dehydrogenase: CP974_10260.
* 2-Methylbut-2-enoyl-CoA => (2S,3S)-3-Hydroxy-2-methylbutanoyl-CoA. (2S,3S)-3-Hydroxy-2-methylbutanoyl-CoA <=> 2-Methylbut-2-enoyl-CoA + H2O (R04204, EC 4.2.1.17). Catalysed by enoyl-CoA hydratase: CP974_21785; 3-hydroxyacyl-CoA dehydrogenase / enoyl-CoA hydratase / 3-hydroxybutyryl-CoA epimerase: CP974_26770.
* (2S,3S)-3-Hydroxy-2-methylbutanoyl-CoA <=> 2-Methylacetoacetyl-CoA. (2S,3S)-3-Hydroxy-2-methylbutanoyl-CoA + NAD+ <=> 2-Methylacetoacetyl-CoA + NADH + H+ (R04203, EC 1.1.1.35). Catalysed by 3-hydroxyacyl-CoA dehydrogenase / enoyl-CoA hydratase / 3-hydroxybutyryl-CoA epimerase: CP974_26770.
* 2-Methylacetoacetyl-CoA => Propanoyl-CoA + Acetyl-CoA. Propanoyl-CoA + Acetyl-CoA <=> CoA + 2-Methylacetoacetyl-CoA (R00927, EC 2.3.1.16). Catalysed by acetyl-CoA acyltransferase: CP974_24880.
* Acetyl-CoA <=> Acetoacetyl-CoA. 2 Acetyl-CoA <=> CoA + Acetoacetyl-CoA (R00238, EC 2.3.1.16, 2.3.1.9). Catalysed by acetyl-CoA C-acetyltransferase: CP974_11600, CP974_21555, CP974_26765; acetyl-CoA acyltransferase: CP974_24880.
* [Dihydrolipoyllysine-residue (2-methylpropanoyl)transferase] S-(2-methylpropanoyl)dihydrolipoyllysine => 2-Methylpropanoyl-CoA + Enzyme N6-(dihydrolipoyl)lysine. 2-Methylpropanoyl-CoA + Enzyme N6-(dihydrolipoyl)lysine <=> CoA + [Dihydrolipoyllysine-residue (2-methylpropanoyl)transferase] S-(2-methylpropanoyl)dihydrolipoyllysine (R02662, EC 2.3.1.168). Catalysed by 2-oxoisovalerate dehydrogenase E2 component (dihydrolipoyl transacylase): CP974_14555, CP974_14630.
* 2-Methylpropanoyl-CoA => 2-Methylprop-2-enoyl-CoA. 2-Methylpropanoyl-CoA + Acceptor <=> 2-Methylprop-2-enoyl-CoA + Reduced acceptor (R02661, EC 1.3.8.5, 1.3.8.7). Catalysed by acyl-CoA dehydrogenase: CP974_04840, CP974_27985; short-chain 2-methylacyl-CoA dehydrogenase: CP974_10260.
* 2-Methylprop-2-enoyl-CoA => (S)-3-Hydroxyisobutyryl-CoA. 2-Methylprop-2-enoyl-CoA + H2O <=> (S)-3-Hydroxyisobutyryl-CoA (R04224, EC 4.2.1.17). Catalysed by enoyl-CoA hydratase: CP974_21785; 3-hydroxyacyl-CoA dehydrogenase / enoyl-CoA hydratase / 3-hydroxybutyryl-CoA epimerase: CP974_26770.
* (S)-3-Hydroxyisobutyrate <=> (S)-Methylmalonate semialdehyde. (S)-3-Hydroxyisobutyrate + NAD+ <=> (S)-Methylmalonate semialdehyde + NADH + H+ (R05066, EC 1.1.1.31). Catalysed by 3-hydroxyisobutyrate dehydrogenase: CP974_29135.
* (S)-Methylmalonate semialdehyde => Methylmalonate. (S)-Methylmalonate semialdehyde + NAD+ + H2O <=> Methylmalonate + NADH + H+ (R03869, EC 1.2.1.3). Catalysed by aldehyde dehydrogenase (NAD+): CP974_04935, CP974_16770, CP974_19425.
* Methylmalonate => (R)-Methylmalonyl-CoA. Methylmalonate + CoA + ATP <=> (R)-Methylmalonyl-CoA + AMP + Diphosphate (R03383, EC 6.2.1.-). Catalysed by malonyl-CoA/methylmalonyl-CoA synthetase: CP974_08780.
* 3-Methylcrotonyl-CoA <=> 3-Hydroxyisovaleryl-CoA. 3-Hydroxyisovaleryl-CoA <=> 3-Methylcrotonyl-CoA + H2O (R04137, EC 4.2.1.17). Catalysed by enoyl-CoA hydratase: CP974_21785; 3-hydroxyacyl-CoA dehydrogenase / enoyl-CoA hydratase / 3-hydroxybutyryl-CoA epimerase: CP974_26770.
* Acetoacetate => Acetoacetyl-CoA. ATP + Acetoacetate + CoA <=> AMP + Diphosphate + Acetoacetyl-CoA (R01357, EC 6.2.1.16). Catalysed by acetoacetyl-CoA synthetase: CP974_03390.
* L-Valine <=> 3-Methyl-2-oxobutanoic acid. L-Valine + 2-Oxoglutarate <=> 3-Methyl-2-oxobutanoic acid + L-Glutamate (R01214, EC 2.6.1.42). Catalysed by branched-chain amino acid aminotransferase: CP974_04125, CP974_22065.
* L-Valine <=> 3-Methyl-2-oxobutanoic acid. L-Valine + H2O + NAD+ <=> 3-Methyl-2-oxobutanoic acid + Ammonia + NADH + H+ (R01434, EC 1.4.1.23). Catalysed by valine dehydrogenase (NAD+): CP974_14175.
* 2-Methyl-3-oxopropanoate => Propanoyl-CoA. 2-Methyl-3-oxopropanoate + CoA + NAD+ <=> Propanoyl-CoA + CO2 + NADH + H+ (R00922, EC 1.2.1.27). Catalysed by malonate-semialdehyde dehydrogenase (acetylating) / methylmalonate-semialdehyde dehydrogenase: mmsA (CP974_09975).
* L-Isoleucine <=> (S)-3-Methyl-2-oxopentanoic acid. L-Isoleucine + 2-Oxoglutarate <=> (S)-3-Methyl-2-oxopentanoic acid + L-Glutamate (R02199, EC 2.6.1.42). Catalysed by branched-chain amino acid aminotransferase: CP974_04125, CP974_22065.
* L-3-Aminoisobutanoate <=> (S)-Methylmalonate semialdehyde. L-3-Aminoisobutanoate + 2-Oxoglutarate <=> (S)-Methylmalonate semialdehyde + L-Glutamate (R04188, EC 2.6.1.22). Catalysed by 4-aminobutyrate aminotransferase / (S)-3-amino-2-methylpropionate transaminase / 5-aminovalerate transaminase: gabT (CP974_22705).
